Gluconeogenesis in Luteibaculum oceani

Class: Carbohydrate biosynthesis. Proteins placed by automatic annotation (unreviewed entries).

Member: triose-phosphate isomerase (EC 5.3.1.1). Genes: tpiA (FRX97_10210, A0A5C6UY44)
  D-glyceraldehyde 3-phosphate = dihydroxyacetone phosphate [RHEA:18585]
Member: phosphoenolpyruvate carboxykinase (ATP) (EC 4.1.1.49). Genes: pckA (FRX97_05540, A0A5C6VEE0)
  oxaloacetate + ATP = phosphoenolpyruvate + ADP + CO2 [RHEA:18617]
Member: pyruvate carboxylase (EC 6.4.1.1). Genes: FRX97_11990 (A0A5C6URM9)
  hydrogencarbonate + pyruvate + ATP = oxaloacetate + ADP + phosphate + H(+) [RHEA:20844]
